Organism: Pseudomonas nabeulensis. Proteins placed by automatic annotation (unreviewed entries).

Sub-pathway: GMP from XMP (L-Gln route)
Step 1 of 1: GMP synthase (glutamine-hydrolyzing) (EC 6.3.5.2). Genes: guaA (DYL61_20660, A0A4Z0AVP1)
  XMP + L-glutamine + ATP + H2O = GMP + L-glutamate + AMP + diphosphate + 2 H(+) [RHEA:11680]

Pathway: GMP biosynthesis (purine metabolism) in Pseudomonas nabeulensis.
